Organism: Leeia aquatica. Proteins placed by automatic annotation (unreviewed entries).

Sub-pathway: 1-deoxy-D-xylulose 5-phosphate from D-glyceraldehyde 3-phosphate and pyruvate
Step 1 of 1: 1-deoxy-D-xylulose-5-phosphate synthase (EC 2.2.1.7). Genes: dxs (HF682_09280, A0A847SDG0)
  D-glyceraldehyde 3-phosphate + pyruvate + H(+) = 1-deoxy-D-xylulose 5-phosphate + CO2 [RHEA:12605]

Pathway: 1-deoxy-D-xylulose 5-phosphate biosynthesis (metabolic intermediate biosynthesis) in Leeia aquatica.
